A KEGG organism pathway
Organism: Vogesella sp. XCS3 (Prokaryotes > Bacteria > Betaproteobacteria > Vogesella)
Derived from the reference map by orthology, which does not show that the pathway is active here.
Only part of this genome's gene assignments is listed here.

## Reaction sequence 1 (genes listed for only part of it)
1) D-Glyceraldehyde 3-phosphate + Pyruvate <=> 1-Deoxy-D-xylulose 5-phosphate. Pyruvate + D-Glyceraldehyde 3-phosphate <=> 1-Deoxy-D-xylulose 5-phosphate + CO2 (R05636, EC 2.2.1.7). Catalysed by 1-deoxy-D-xylulose-5-phosphate synthase: dxs (LCH97_01480).
2) 1-Deoxy-D-xylulose 5-phosphate => 2-C-Methyl-D-erythritol 4-phosphate. 2-C-Methyl-D-erythritol 4-phosphate + NADP+ <=> 1-Deoxy-D-xylulose 5-phosphate + NADPH + H+ (R05688, EC 1.1.1.267). Catalysed by 1-deoxy-D-xylulose-5-phosphate reductoisomerase: ispC (LCH97_04045).
3) 2-C-Methyl-D-erythritol 4-phosphate => 4-(Cytidine 5'-diphospho)-2-C-methyl-D-erythritol. 2-C-Methyl-D-erythritol 4-phosphate + CTP <=> 4-(Cytidine 5'-diphospho)-2-C-methyl-D-erythritol + Diphosphate (R05633, EC 2.7.7.60). Catalysed by 2-C-methyl-D-erythritol 4-phosphate cytidylyltransferase: ispD (LCH97_07290).
4) 4-(Cytidine 5'-diphospho)-2-C-methyl-D-erythritol => 2-Phospho-4-(cytidine 5'-diphospho)-2-C-methyl-D-erythritol. 4-(Cytidine 5'-diphospho)-2-C-methyl-D-erythritol + ATP <=> 2-Phospho-4-(cytidine 5'-diphospho)-2-C-methyl-D-erythritol + ADP (R05634, EC 2.7.1.148). Catalysed by 4-diphosphocytidyl-2-C-methyl-D-erythritol kinase: ispE (LCH97_15320).
5) 2-Phospho-4-(cytidine 5'-diphospho)-2-C-methyl-D-erythritol => 2-C-Methyl-D-erythritol 2,4-cyclodiphosphate. 2-Phospho-4-(cytidine 5'-diphospho)-2-C-methyl-D-erythritol <=> 2-C-Methyl-D-erythritol 2,4-cyclodiphosphate + CMP (R05637, EC 4.6.1.12). Catalysed by 2-C-methyl-D-erythritol 2,4-cyclodiphosphate synthase: ispF (LCH97_07285).
6) 2-C-Methyl-D-erythritol 2,4-cyclodiphosphate => 1-Hydroxy-2-methyl-2-butenyl 4-diphosphate. 2-C-Methyl-D-erythritol 2,4-cyclodiphosphate + 2 Reduced ferredoxin <=> 1-Hydroxy-2-methyl-2-butenyl 4-diphosphate + H2O + 2 Oxidized ferredoxin (R08689, EC 1.17.7.1). Catalysed by (E)-4-hydroxy-3-methylbut-2-enyl-diphosphate synthase: ispG (LCH97_07370). Alternatively: 1-Hydroxy-2-methyl-2-butenyl 4-diphosphate + H2O + Oxidized flavodoxin <=> 2-C-Methyl-D-erythritol 2,4-cyclodiphosphate + Reduced flavodoxin (R10859, EC 1.17.7.3). Catalysed by (E)-4-hydroxy-3-methylbut-2-enyl-diphosphate synthase: ispG.
7) 1-Hydroxy-2-methyl-2-butenyl 4-diphosphate => Isopentenyl diphosphate. 1-Hydroxy-2-methyl-2-butenyl 4-diphosphate + 2 Reduced ferredoxin + 2 H+ <=> Isopentenyl diphosphate + 2 Oxidized ferredoxin + H2O (R05884, EC 1.17.7.4). Catalysed by 4-hydroxy-3-methylbut-2-en-1-yl diphosphate reductase: ispH (LCH97_16960).
8) Isopentenyl diphosphate <=> Dimethylallyl diphosphate. Reaction R01123.

## Further reactions
* 1-Hydroxy-2-methyl-2-butenyl 4-diphosphate => Dimethylallyl diphosphate. Dimethylallyl diphosphate + 2 Oxidized ferredoxin + H2O <=> 1-Hydroxy-2-methyl-2-butenyl 4-diphosphate + 2 Reduced ferredoxin + 2 H+ (R08210, EC 1.17.7.4). Catalysed by 4-hydroxy-3-methylbut-2-en-1-yl diphosphate reductase: ispH.
* trans,trans-Farnesyl diphosphate => all-trans-Octaprenyl diphosphate. trans,trans-Farnesyl diphosphate + 5 Isopentenyl diphosphate <=> all-trans-Octaprenyl diphosphate + 5 Diphosphate (R09248, EC 2.5.1.90). Catalysed by octaprenyl-diphosphate synthase: ispB (LCH97_14915).

Name of this pathway: Terpenoid backbone biosynthesis - Vogesella sp. XCS3
KEGG pathway vox00900
Class: Metabolism > Metabolism of terpenoids and polyketides
